Organism: Mus musculus (translated from human by orthology)

Regulation collected from pathway and interaction resources:
- Atm (Serine-protein kinase ATM) acts on [this gene product] [SPIKE; PMID 17525332]
- Ar (Androgen receptor) regulates transcription of [this gene product] [HTRIdb; PMID 20610535]
- Binding partners, no direction known: Itga2b [HINT, LMPID; PMID 15075326, 18331836, 20034469]; Ube2d1 [HINT, HuRI, IntAct, Lit-BM-17, SPIKE; PMID 18331836, 26711259, 19690564, 32296183]; Ube2d2 [HINT, Lit-BM-17, SPIKE; PMID 26711259, 29643511, 19690564]; Ube2d3 [HINT, Lit-BM-17, SPIKE; PMID 26711259, 19690564]; Ube2e1 [HINT, Lit-BM-17, SPIKE; PMID 26711259, 19690564]

Target: Rnf181
Identifier: Q9CY62
Protein name: E3 ubiquitin-protein ligase RNF181